Clusters of the STRING functional association network
Organism: Cynara cardunculus var. scolymus

NADH:flavin oxidoreductase / NADH oxidase family, and AMP-binding enzyme C-terminal domain: Ccrd_003927, Ccrd_016627, Ccrd_001318, Ccrd_011938, Ccrd_016489
Allene oxide cyclase, and NADH:flavin oxidoreductase / NADH oxidase family: Ccrd_018895, Ccrd_015020, Ccrd_013949, Ccrd_010523, Ccrd_005636
Mixed, incl. S-(hydroxymethyl)glutathione dehydrogenase activity, and Alkane biosynthetic process: Ccrd_024214, Ccrd_007171, Ccrd_003929, Ccrd_022125, Ccrd_016808, Ccrd_009277
Linoleic acid metabolism, and Alpha-dioxygenase: Ccrd_025956, Ccrd_007154, Ccrd_007151, Ccrd_000907, Ccrd_023856, Ccrd_023408, Ccrd_021516, Ccrd_012468, Ccrd_009796, Ccrd_025254, Ccrd_007153, Ccrd_007152, Ccrd_012467, Ccrd_004678
Oxylipin biosynthesis, and Allene oxide synthase activity: Ccrd_025956, Ccrd_000907, Ccrd_023856, Ccrd_023408, Ccrd_025254, Ccrd_007153, Ccrd_007152, Ccrd_004678
Mixed, incl. SAM dependent carboxyl methyltransferase, and 12-oxophytodienoate reductase activity: Ccrd_026229, Ccrd_002003, Ccrd_001317, Ccrd_023332, Ccrd_014484, Ccrd_013662, Ccrd_010841, Ccrd_023333, Ccrd_018847, Ccrd_013669, Ccrd_013503
Methyltransferase, alpha-helical capping domain, and 12-oxophytodienoate reductase activity: Ccrd_002003, Ccrd_001317, Ccrd_023332, Ccrd_014484, Ccrd_023333, Ccrd_018847
Mixed, incl. Golgi transport complex, and Negative chemotaxis: Ccrd_024625, Ccrd_007049, Ccrd_006536, Ccrd_004906, Ccrd_003765, Ccrd_022552, Ccrd_022265, Ccrd_020368, Ccrd_018486, Ccrd_014762, Ccrd_010946, Ccrd_010761, Ccrd_010359, Ccrd_002978, Ccrd_021453, Ccrd_019803, Ccrd_017756, Ccrd_011152
Mixed, incl. Complement Clr-like EGF domain, and Negative chemotaxis: Ccrd_024625, Ccrd_006536, Ccrd_003765, Ccrd_022552, Ccrd_022265, Ccrd_018486, Ccrd_010761, Ccrd_010359, Ccrd_002978, Ccrd_021453, Ccrd_019803, Ccrd_017756, Ccrd_011152
Complement Clr-like EGF domain, and Negative chemotaxis: Ccrd_024625, Ccrd_006536, Ccrd_010761, Ccrd_019803, Ccrd_017756, Ccrd_011152
Domain of unknown function DUF2415, and Golgi transport complex: Ccrd_003765, Ccrd_022552, Ccrd_018486, Ccrd_010359, Ccrd_021453
Mixed, incl. Lipocalin/cytosolic fatty-acid binding domain, and Proteolipid membrane potential modulator: Ccrd_025926, Ccrd_025556, Ccrd_025948, Ccrd_024726, Ccrd_007347, Ccrd_002874, Ccrd_000285, Ccrd_023497, Ccrd_021060, Ccrd_020058, Ccrd_019792, Ccrd_013184, Ccrd_011231, Ccrd_011092, Ccrd_011104, Ccrd_009861, Ccrd_009357, Ccrd_025212, Ccrd_022667, Ccrd_021207, Ccrd_012153, Ccrd_011153, Ccrd_010769, Ccrd_025213, Ccrd_006946, Ccrd_005449, Ccrd_003945, Ccrd_022670
Mixed, incl. Lipocalin/cytosolic fatty-acid binding domain, and Proteolipid membrane potential modulator: Ccrd_025948, Ccrd_024726, Ccrd_007347, Ccrd_002874, Ccrd_000285, Ccrd_023497, Ccrd_021060, Ccrd_019792, Ccrd_013184, Ccrd_011231, Ccrd_011104, Ccrd_009861, Ccrd_009357, Ccrd_025212, Ccrd_022667, Ccrd_021207, Ccrd_012153, Ccrd_011153, Ccrd_010769, Ccrd_025213, Ccrd_005449, Ccrd_003945, Ccrd_022670
Mixed, incl. Lipocalin/cytosolic fatty-acid binding domain, and Mpv17 / PMP22 family: Ccrd_025948, Ccrd_024726, Ccrd_007347, Ccrd_002874, Ccrd_000285, Ccrd_023497, Ccrd_021060, Ccrd_019792, Ccrd_013184, Ccrd_011231, Ccrd_011104, Ccrd_022667, Ccrd_021207, Ccrd_012153, Ccrd_011153, Ccrd_010769, Ccrd_022670
Heme catabolic process, and Polygalacturonase QRT3-like: Ccrd_024726, Ccrd_007347, Ccrd_013184, Ccrd_011104, Ccrd_022670
Mixed, incl. Preribosome, large subunit precursor, and Ribosomal large subunit biogenesis: Ccrd_026767, Ccrd_026109, Ccrd_025024, Ccrd_026792, Ccrd_026477, Ccrd_008078, Ccrd_007141, Ccrd_006584, Ccrd_006288, Ccrd_005306, Ccrd_004960, Ccrd_004730, Ccrd_004333, Ccrd_004052, Ccrd_003174, Ccrd_002180, Ccrd_000559, Ccrd_000337, Ccrd_022784, Ccrd_021553, Ccrd_020828, Ccrd_020589, Ccrd_019493, Ccrd_017877, Ccrd_017098, Ccrd_015996, Ccrd_016055, Ccrd_015847, Ccrd_014597, Ccrd_013423, Ccrd_011971, Ccrd_011774, Ccrd_011613, Ccrd_011358, Ccrd_010909, Ccrd_010610, Ccrd_010543, Ccrd_010546, Ccrd_010163, Ccrd_009346, Ccrd_009271, Ccrd_009095, Ccrd_025185, Ccrd_000679, Ccrd_000551, Ccrd_019959, Ccrd_016860, Ccrd_015969, Ccrd_012267, Ccrd_011205, Ccrd_011088, Ccrd_009147, Ccrd_026514, Ccrd_021801, Ccrd_017951
Lipocalin Blc-like, and Mpv17 / PMP22 family: Ccrd_025948, Ccrd_002874, Ccrd_023497, Ccrd_021060, Ccrd_019792, Ccrd_010769
Mixed, incl. Preribosome, large subunit precursor, and GTP-binding protein, orthogonal bundle domain superfamily: Ccrd_026767, Ccrd_026109, Ccrd_025024, Ccrd_026477, Ccrd_008078, Ccrd_007141, Ccrd_006288, Ccrd_005306, Ccrd_004960, Ccrd_004730, Ccrd_004333, Ccrd_004052, Ccrd_002180, Ccrd_000559, Ccrd_000337, Ccrd_022784, Ccrd_021553, Ccrd_020828, Ccrd_020589, Ccrd_019493, Ccrd_017877, Ccrd_017098, Ccrd_015996, Ccrd_016055, Ccrd_015847, Ccrd_014597, Ccrd_013423, Ccrd_011971, Ccrd_011774, Ccrd_011613, Ccrd_011358, Ccrd_010909, Ccrd_010610, Ccrd_010543, Ccrd_010546, Ccrd_010163, Ccrd_009346, Ccrd_009271, Ccrd_009095, Ccrd_000679, Ccrd_000551, Ccrd_019959, Ccrd_015969, Ccrd_011205, Ccrd_011088, Ccrd_009147, Ccrd_026514, Ccrd_021801, Ccrd_017951
Protein of unknown function (DUF2838), and Proteolipid membrane potential modulator: Ccrd_009357, Ccrd_025212, Ccrd_025213, Ccrd_005449, Ccrd_003945
Mixed, incl. Preribosome, large subunit precursor, and Regulation of epidermis development: Ccrd_026767, Ccrd_026109, Ccrd_025024, Ccrd_026477, Ccrd_007141, Ccrd_006288, Ccrd_005306, Ccrd_004960, Ccrd_004730, Ccrd_004333, Ccrd_002180, Ccrd_000337, Ccrd_022784, Ccrd_020828, Ccrd_020589, Ccrd_017877, Ccrd_017098, Ccrd_016055, Ccrd_015847, Ccrd_014597, Ccrd_013423, Ccrd_011971, Ccrd_011774, Ccrd_011358, Ccrd_010909, Ccrd_010610, Ccrd_010543, Ccrd_010546, Ccrd_009346, Ccrd_009271, Ccrd_009095, Ccrd_015969, Ccrd_011205, Ccrd_011088, Ccrd_026514, Ccrd_017951
NAD+ nucleosidase activity, and WNT ligand biogenesis and trafficking: Ccrd_025926, Ccrd_025556, Ccrd_020058, Ccrd_011092, Ccrd_006946
Mixed, incl. Lysine methyltransferase, and Dimerisation domain: Ccrd_026852, Ccrd_026337, Ccrd_025698, Ccrd_025697, Ccrd_025051, Ccrd_008596, Ccrd_008589, Ccrd_008588, Ccrd_007050, Ccrd_005610, Ccrd_005577, Ccrd_005528, Ccrd_004346, Ccrd_003310, Ccrd_001262, Ccrd_000472, Ccrd_023846, Ccrd_023785, Ccrd_023135, Ccrd_022375, Ccrd_021713, Ccrd_021454, Ccrd_020895, Ccrd_018788, Ccrd_018246, Ccrd_017462, Ccrd_017460, Ccrd_016884, Ccrd_013277, Ccrd_013066, Ccrd_011293, Ccrd_011229, Ccrd_011228, Ccrd_011227, Ccrd_011009, Ccrd_010286, Ccrd_026273, Ccrd_001759, Ccrd_017642, Ccrd_011858, Ccrd_009044, Ccrd_017388, Ccrd_012774
Mixed, incl. Lysine methyltransferase, and Dimerisation domain: Ccrd_026852, Ccrd_025698, Ccrd_025697, Ccrd_025051, Ccrd_007050, Ccrd_005610, Ccrd_005577, Ccrd_005528, Ccrd_004346, Ccrd_003310, Ccrd_001262, Ccrd_023846, Ccrd_023785, Ccrd_023135, Ccrd_022375, Ccrd_021713, Ccrd_021454, Ccrd_018788, Ccrd_018246, Ccrd_017462, Ccrd_017460, Ccrd_016884, Ccrd_013277, Ccrd_013066, Ccrd_011009, Ccrd_010286, Ccrd_026273, Ccrd_001759, Ccrd_017642, Ccrd_011858, Ccrd_017388, Ccrd_012774
Mixed, incl. Lysine methyltransferase, and Dimerisation domain: Ccrd_025698, Ccrd_025697, Ccrd_025051, Ccrd_007050, Ccrd_005610, Ccrd_005577, Ccrd_005528, Ccrd_004346, Ccrd_003310, Ccrd_001262, Ccrd_023846, Ccrd_023785, Ccrd_023135, Ccrd_022375, Ccrd_021713, Ccrd_021454, Ccrd_018788, Ccrd_018246, Ccrd_017460, Ccrd_016884, Ccrd_013277, Ccrd_013066, Ccrd_010286, Ccrd_001759, Ccrd_011858, Ccrd_017388, Ccrd_012774
Mixed, incl. Lysine methyltransferase, and Protein-lysine N-methyltransferase Efm4/METTL10: Ccrd_025051, Ccrd_007050, Ccrd_005610, Ccrd_005577, Ccrd_005528, Ccrd_004346, Ccrd_003310, Ccrd_023846, Ccrd_023785, Ccrd_023135, Ccrd_021713, Ccrd_021454, Ccrd_018788, Ccrd_018246, Ccrd_017460, Ccrd_016884, Ccrd_013277, Ccrd_013066, Ccrd_001759, Ccrd_017388, Ccrd_012774
Mixed, incl. Preribosome, large subunit precursor, and Regulation of epidermis development: Ccrd_026109, Ccrd_007141, Ccrd_006288, Ccrd_005306, Ccrd_004730, Ccrd_004333, Ccrd_000337, Ccrd_022784, Ccrd_020828, Ccrd_017877, Ccrd_017098, Ccrd_016055, Ccrd_014597, Ccrd_011971, Ccrd_011774, Ccrd_011358, Ccrd_010909, Ccrd_010610, Ccrd_010543, Ccrd_010546, Ccrd_009346, Ccrd_009271, Ccrd_009095, Ccrd_015969, Ccrd_011088, Ccrd_026514, Ccrd_017951
Lysine methyltransferase, and Protein-lysine N-methyltransferase Efm4/METTL10: Ccrd_025051, Ccrd_007050, Ccrd_005610, Ccrd_005577, Ccrd_005528, Ccrd_003310, Ccrd_023846, Ccrd_023785, Ccrd_023135, Ccrd_021713, Ccrd_021454, Ccrd_013277, Ccrd_013066, Ccrd_001759, Ccrd_017388, Ccrd_012774
Lysine methyltransferase, and Protein-lysine N-methyltransferase Efm4/METTL10: Ccrd_025051, Ccrd_007050, Ccrd_005610, Ccrd_003310, Ccrd_023846, Ccrd_023135, Ccrd_021454, Ccrd_013277, Ccrd_001759, Ccrd_017388, Ccrd_012774
Mixed, incl. tRNA N(3)-methylcytidine methyltransferase METTL2/6/8-like, and Protein-lysine N-methyltransferase Efm4/METTL10: Ccrd_007050, Ccrd_003310, Ccrd_023846, Ccrd_023135, Ccrd_001759, Ccrd_012774
Preribosome, large subunit precursor, and Brix domain: Ccrd_026109, Ccrd_007141, Ccrd_006288, Ccrd_005306, Ccrd_004730, Ccrd_004333, Ccrd_022784, Ccrd_017877, Ccrd_017098, Ccrd_016055, Ccrd_011971, Ccrd_011358, Ccrd_010909, Ccrd_010610, Ccrd_010543, Ccrd_010546, Ccrd_009346, Ccrd_009095, Ccrd_015969, Ccrd_011088, Ccrd_026514, Ccrd_017951
Mixed, incl. 25S rRNA (uridine-N(3))-methyltransferase BMT5-like, and AWPM-19-like: Ccrd_008596, Ccrd_008589, Ccrd_008588, Ccrd_000472, Ccrd_020895, Ccrd_011293, Ccrd_011229, Ccrd_011228, Ccrd_011227, Ccrd_009044
Mixed, incl. AWPM-19-like, and Coenzyme Q-binding protein COQ10, START domain: Ccrd_008596, Ccrd_008589, Ccrd_008588, Ccrd_020895, Ccrd_009044
Preribosome, large subunit precursor, and CBF/Mak21 family: Ccrd_026109, Ccrd_007141, Ccrd_005306, Ccrd_022784, Ccrd_017098, Ccrd_011358, Ccrd_010543, Ccrd_010546, Ccrd_009095, Ccrd_015969, Ccrd_011088, Ccrd_017951
Mixed, incl. Peptidyl-lysine monomethylation, and MINDY deubiquitinase: Ccrd_008871, Ccrd_007940, Ccrd_005101, Ccrd_004287, Ccrd_019600, Ccrd_016406, Ccrd_016207, Ccrd_014565, Ccrd_014426, Ccrd_013556, Ccrd_013506, Ccrd_013081, Ccrd_012945, Ccrd_007337, Ccrd_006265, Ccrd_002675, Ccrd_001749, Ccrd_020136, Ccrd_011389, Ccrd_024608, Ccrd_001578
Mixed, incl. Peptidyl-lysine monomethylation, and MINDY deubiquitinase: Ccrd_008871, Ccrd_007940, Ccrd_004287, Ccrd_016207, Ccrd_014565, Ccrd_014426, Ccrd_013506, Ccrd_013081, Ccrd_012945, Ccrd_007337, Ccrd_006265, Ccrd_001749, Ccrd_020136, Ccrd_011389, Ccrd_024608
MINDY deubiquitinase, and SET domain: Ccrd_007940, Ccrd_004287, Ccrd_016207, Ccrd_013506, Ccrd_006265, Ccrd_011389
Preribosome, large subunit precursor: Ccrd_026109, Ccrd_005306, Ccrd_017098, Ccrd_010546, Ccrd_015969, Ccrd_011088, Ccrd_017951
Mixed, incl. Rubisco LSMT, substrate-binding domain superfamily, and Histone-lysine N-methyltransferase, SET2, plant: Ccrd_014565, Ccrd_014426, Ccrd_013081, Ccrd_012945, Ccrd_007337, Ccrd_001749
Mixed, incl. Beta-glucuronidase activity, and Glycoside hydrolase, family 5: Ccrd_024000, Ccrd_026734, Ccrd_024899, Ccrd_008990, Ccrd_008357, Ccrd_008050, Ccrd_007734, Ccrd_004794, Ccrd_004181, Ccrd_003615, Ccrd_003521, Ccrd_002557, Ccrd_002563, Ccrd_001251, Ccrd_000313, Ccrd_023281, Ccrd_023171, Ccrd_021943, Ccrd_021529, Ccrd_021235, Ccrd_018480, Ccrd_018106, Ccrd_017752, Ccrd_017753, Ccrd_017664, Ccrd_017628, Ccrd_017430, Ccrd_017179, Ccrd_016523, Ccrd_016053, Ccrd_014960, Ccrd_014322, Ccrd_012811, Ccrd_011611, Ccrd_011295, Ccrd_010760, Ccrd_010564, Ccrd_010589, Ccrd_009897, Ccrd_009700, Ccrd_009381, Ccrd_009188, Ccrd_009096, Ccrd_009013, Ccrd_007309, Ccrd_001649, Ccrd_001648, Ccrd_001529, Ccrd_015219, Ccrd_014938, Ccrd_003518, Ccrd_001211, Ccrd_000667, Ccrd_000103, Ccrd_022514, Ccrd_021730, Ccrd_019359, Ccrd_017747
Mostly uncharacterized, incl. BTB/POZ domain-containing protein AtSIBP1-like, and Zinc finger protein WIP: Ccrd_024000, Ccrd_026734, Ccrd_008990, Ccrd_008357, Ccrd_004181, Ccrd_003615, Ccrd_003521, Ccrd_002563, Ccrd_000313, Ccrd_023171, Ccrd_021529, Ccrd_018106, Ccrd_017753, Ccrd_017664, Ccrd_017628, Ccrd_017179, Ccrd_016523, Ccrd_016053, Ccrd_014960, Ccrd_014322, Ccrd_011611, Ccrd_011295, Ccrd_010760, Ccrd_010589, Ccrd_009381, Ccrd_009188, Ccrd_009096, Ccrd_009013, Ccrd_007309, Ccrd_001649, Ccrd_001648, Ccrd_001529, Ccrd_000667, Ccrd_000103, Ccrd_022514, Ccrd_021730, Ccrd_019359, Ccrd_017747
